Vitamin B2 metabolism in Eggerthella lenta HGA1
Subsystem of AGORA2 Eggerthella lenta HGA1, a genome-scale metabolic model of Eggerthella lenta HGA1, version 2.01. It holds 4 reactions and 8 genes.

reaction | equation | compartment | EC | gene rule | PMID
GTPDPK: GTP diphosphokinase | ATP + GTP → AMP + Guanosine 3-diphosphate 5-triphosphate + H+ | cytosol | 2.7.6.5 | (Eggerthella_lenta_HGA1.CDS.201 or Eggerthella_lenta_HGA1.CDS.201_CDS) or (Eggerthella_lenta_HGA1.CDS.2782 or Eggerthella_lenta_HGA1.CDS.2782_CDS) | -
NTD5_a: 5-Nucleotidase (dTMP) | H2O + NMN → phosphate + N-Ribosylnicotinamide | cytosol | 3.1.3.35, 3.1.3.5, 3.1.3.89 | Eggerthella_lenta_HGA1.CDS.2810_CDS or Eggerthella_lenta_HGA1.CDS.2810 | -
RBFK: Riboflavin Kinase | ATP + Riboflavin → ADP + FMN + H+ | cytosol | 2.7.1.26 | (Eggerthella_lenta_HGA1.CDS.443 or Eggerthella_lenta_HGA1.CDS.443_CDS) and (Eggerthella_lenta_HGA1.CDS.443 or Eggerthella_lenta_HGA1.CDS.443_CDS) | -
FMNAT: FMN Adenylyltransferase | ATP + FMN + H+ → FAD + Diphosphate | cytosol | 2.7.7.2 | (Eggerthella_lenta_HGA1.CDS.443_CDS or Eggerthella_lenta_HGA1.CDS.443) and (Eggerthella_lenta_HGA1.CDS.443 or Eggerthella_lenta_HGA1.CDS.443_CDS) | -